Methylglyoxal Metabolism in Turicella otitidis ATCC 51513
Subsystem of EMBL GEMs Turicella otitidis ATCC 51513, a genome-scale metabolic model of Turicella otitidis ATCC 51513. It holds 4 reactions and 2 genes.
The model file names no subsystems; reactions are grouped by the subsystem or pathway that their identifiers have in BiGG, VMH, KEGG or MetaCyc, so a group may be only a fragment of its pathway.

reaction | equation | compartment | EC | gene rule | PMID
Hydroxyacylglutathione hydrolase | H2O + (R)-S-Lactoylglutathione -> Reduced glutathione + H+ + D-Lactate | cytosol | 3.1.2.6 | WP_004600675.1 | -
Lacaldehyde reductase (R-propane-1,2-diol forming) | H+ + D-Lactaldehyde + NADH <-> (R)-Propane-1,2-diol + NAD+ | cytosol | 1.1.1.77 | - | -
Methylglyoxal synthase | Dihydroxyacetone phosphate -> Methylglyoxal + Phosphate | cytosol | 4.2.3.3 | none (spontaneous) | -
Aldose reductase (methylglyoxal) | H+ + Methylglyoxal + NADPH -> Acetol + NADP+ | cytosol | 1.1.1.- | WP_004601739.1 | -

Genes: WP_004601739.1, WP_004600675.1